Chromatin organisation > post-translational histone modification > histone acetylation > NuA4 histone acetyltransferase complex > assembly platform > assembly platform component TRA1
Avicennia marina, MapMan bin assignment (PLAZA 5.0)

Identifier: 12.3.1.1.2.2
Parent bin: Chromatin organisation > post-translational histone modification > histone acetylation > NuA4 histone acetyltransferase complex > assembly platform

Genes assigned to this bin (1):
- MSTRG.2713
